# Prolactin signaling pathway - Bos mutus (wild yak)
KEGG pathway bom04917
Organism: Bos mutus (wild yak) (Eukaryotes > Animals > Mammals > Artiodactyla)
Derived from the reference map by orthology, which does not show that the pathway is active here.
Class: Organismal Systems > Endocrine system

Prolactin (PRL) is a polypeptide hormone known to be involved in a wide range of biological functions including osmoregulation, lactation, reproduction, growth and development, endocrinology and metabolism, brain and behavior, and immunomodulation. PRL mediates its action through PRLR, a transmembrane protein of the hematopoietin cytokine receptor superfamily. At the protein level, the long PRLR isoform (long-R) and several short PRLR isoforms (short-R) have been detected. Acting through the long-R, PRL activates many signaling cascades including Jak2/Stat, the major cascade, Src kinase, phosphatidylinositol-3-kinase (PI3K)/AKT, and mitogen-activated protein kinase (MAPK) pathways. PRL cannot activate Jak2/Stat5 through the short-R, but can activate pathways including MAPK and PI3K pathways.

Interactions and regulation (reference wiring, genes placed by orthology)
  Key: -> activation, -| inhibition, => induced expression, =| repressed expression, --- binding, -+- dissociation, ..> indirect effect, -/- lost interaction, ... state change.
  102269208 [PRL] group (102269208 [PRL], 102271434 [PRL], 102271714 [PRL], 102272003 [PRL], 102272287 [PRL], 102272572 [PRL], 102272860 [PRL], 102273139 [PRL], 102274562 [PRL], 102275031 [PRL], 102276676 [PRL], 102276948 [PRL], 106701660 [PRL]) -> PRLR
  PRLR -> JAK2
  JAK2 -> SHC1 group (SHC1, SHC2, SHC3, SHC4)
  SHC1 group -> SRC; GRB2
  SRC -> PIK3CD group (PIK3CD, PIK3CA, PIK3CB, PIK3R1, PIK3R3, PIK3R2)
  PIK3CD group -> Phosphatidylinositol-3,4,5-trisphosphate
  Phosphatidylinositol-3,4,5-trisphosphate -> AKT3/AKT2/AKT1
  AKT3/AKT2/AKT1 -| FOXO3 (phosphorylation)
  FOXO3 => GALT
  GRB2 -> SOS2/SOS1
  SOS2/SOS1 -> HRAS group (HRAS, KRAS, NRAS, 102278591 [HRAS])
  HRAS group -> RAF1; MAPK9/MAPK10/MAPK8
  MAPK9/MAPK10/MAPK8 -> MAPK13 group (MAPK13, MAPK14, MAPK12, MAPK11)
  MAPK13 group -> MAPK3/MAPK1
  MAPK3/MAPK1 -> FOS (indirect effect)
  FOS => CCND1
  RAF1 -> MAP2K1/MAP2K2 (phosphorylation)
  RAF1 -> PIK3CD group
  RAF1 -> Phosphatidylinositol-3,4,5-trisphosphate
  AKT3/AKT2/AKT1 -| GSK3B (phosphorylation)
  GSK3B -| CCND1 (phosphorylation)
  MAP2K1/MAP2K2 -> MAPK3/MAPK1 (phosphorylation)
  JAK2 -> STAT1 group (STAT1, STAT3, STAT5B, 102282927 [STAT5A])
  STAT1 group => CCND1; CISH; TNFSF11; ELF5; CSN2; LHCGR; ESR1/ESR2; IRF1; TH; PRLR; SLC2A2; GCK; CCND2; INS
  CISH -| PRLR
  SOCS1 group (SOCS1, SOCS2, SOCS3, SOCS4, SOCS5, SOCS6, SOCS7) -| JAK2; STAT1 group
  TNFSF11 -> TNFRSF11A
  TNFRSF11A -> NFKB1/RELA (indirect effect)
  NFKB1/RELA => CCND1
  CGA/LHB -> LHCGR
  LHCGR -> CYP17A1/102270532 [CYP17A] (indirect effect)

Genes
  TH (102274970): tyrosine hydroxylase [K00501; EC 1.14.16.2]
  CYP17A1 (102270241): steroid 17-alpha-hydroxylase/17,20 lyase [K00512; EC 1.14.14.19, 1.14.14.32]
  102270532: steroid 17-alpha-hydroxylase/17,20 lyase [K00512; EC 1.14.14.19, 1.14.14.32]
  PIK3CD (102274461): phosphatidylinositol 4,5-bisphosphate 3-kinase catalytic subunit delta isoform isoform X1 [K00922; EC 2.7.1.153]
  PIK3CA (102274553): phosphatidylinositol 4,5-bisphosphate 3-kinase catalytic subunit alpha isoform [K00922; EC 2.7.1.153]
  PIK3CB (102277548): phosphatidylinositol 4,5-bisphosphate 3-kinase catalytic subunit beta isoform [K00922; EC 2.7.1.153]
  GALT (102277425): galactose-1-phosphate uridylyltransferase [K00965; EC 2.7.7.12]
  NFKB1 (102286969): nuclear factor NF-kappa-B p105 subunit isoform X1 [K02580]
  PIK3R1 (102266922): phosphatidylinositol 3-kinase regulatory subunit alpha isoform X1 [K02649]
  PIK3R3 (102280296): phosphatidylinositol 3-kinase regulatory subunit gamma isoform X1 [K02649]
  PIK3R2 (102286868): phosphatidylinositol 3-kinase regulatory subunit beta [K02649]
  HRAS (102277011): GTPase HRas isoform X1 [K02833]
  102278591: GTPase HRas [K02833]
  GSK3B (102275260): glycogen synthase kinase-3 beta isoform X1 [K03083; EC 2.7.11.26]
  SOS2 (102277585): son of sevenless homolog 2 [K03099]
  SOS1 (102286943): son of sevenless homolog 1 isoform X1 [K03099]
  LHCGR (102284455): lutropin-choriogonadotropic hormone receptor [K04248]
  GRB2 (102286241): growth factor receptor-bound protein 2 [K04364]
  RAF1 (102288216): RAF proto-oncogene serine/threonine-protein kinase isoform X1 [K04366; EC 2.7.11.1]
  MAP2K1 (102280670): dual specificity mitogen-activated protein kinase kinase 1 isoform X1 [K04368; EC 2.7.12.2]
  MAP2K2 (102271710): dual specificity mitogen-activated protein kinase kinase 2 isoform X2 [K04369; EC 2.7.12.2]
  MAPK3 (102272368): mitogen-activated protein kinase 3 [K04371; EC 2.7.11.24]
  MAPK1 (102284931): mitogen-activated protein kinase 1 [K04371; EC 2.7.11.24]
  FOS (102275053): protein c-Fos [K04379]
  MAPK9 (102266960): mitogen-activated protein kinase 9 isoform X1 [K04440; EC 2.7.11.24]
  MAPK10 (102272421): mitogen-activated protein kinase 10 [K04440; EC 2.7.11.24]
  MAPK8 (102277976): mitogen-activated protein kinase 8 isoform X1 [K04440; EC 2.7.11.24]
  MAPK13 (102271030): mitogen-activated protein kinase 13 isoform X1 [K04441; EC 2.7.11.24]
  MAPK14 (102271320): mitogen-activated protein kinase 14 isoform X1 [K04441; EC 2.7.11.24]
  MAPK12 (102285848): LOW QUALITY PROTEIN: mitogen-activated protein kinase 12 [K04441; EC 2.7.11.24]
  MAPK11 (106701244): mitogen-activated protein kinase 11 isoform X1 [K04441; EC 2.7.11.24]
  JAK2 (102278692): tyrosine-protein kinase JAK2 [K04447; EC 2.7.10.2]
  AKT3 (102265427): RAC-gamma serine/threonine-protein kinase isoform X1 [K04456; EC 2.7.11.1]
  AKT2 (102275199): AKT serine/threonine kinase 2 [K04456; EC 2.7.11.1]
  AKT1 (102283212): RAC-alpha serine/threonine-protein kinase [K04456; EC 2.7.11.1]
  CCND1 (102270546): G1/S-specific cyclin-D1 [K04503]
  INS (102274400): insulin [K04526]
  STAT3 (102282282): signal transducer and activator of transcription 3 isoform X1 [K04692]
  SOCS1 (138985600): suppressor of cytokine signaling 1 [K04694]
  SOCS2 (102268022): suppressor of cytokine signaling 2 [K04695]
  SOCS3 (102273017): suppressor of cytokine signaling 3 [K04696]
  SOCS4 (102270424): suppressor of cytokine signaling 4 [K04697]
  SOCS5 (102266089): suppressor of cytokine signaling 5 [K04698]
  SOCS6 (102270492): suppressor of cytokine signaling 6 [K04699]
  SOCS7 (102280213): suppressor of cytokine signaling 7 isoform X1 [K04699]
  CISH (102283657): cytokine-inducible SH2-containing protein [K04701]
  RELA (102268417): transcription factor p65 [K04735]
  PRLR (102269313): prolactin receptor [K05081]
  TNFRSF11A (102286841): tumor necrosis factor receptor superfamily member 11A isoform X1 [K05147]
  102269208: placental prolactin-related protein 4 [K05439]
  102271434: LOW QUALITY PROTEIN: placental prolactin-related protein 1 [K05439]
  102271714: placental prolactin-related protein 3 [K05439]
  102272003: placental prolactin-related protein 3-like [K05439]
  102272287: placental prolactin-related protein 4 [K05439]
  102272572: chorionic somatomammotropin hormone 2 [K05439]
  102272860: placental prolactin-related protein 1 [K05439]
  102273139: placental prolactin-related protein 4 [K05439]
  102274562: chorionic somatomammotropin hormone 1 [K05439]
  102275031: prolactin [K05439]
  102276676: chorionic somatomammotropin hormone 2-like [K05439]
  102276948: chorionic somatomammotropin hormone 2 [K05439]
  106701660: placental prolactin-related protein 3 [K05439]
  TNFSF11 (102267691): tumor necrosis factor ligand superfamily member 11 [K05473]
  SRC (102284506): proto-oncogene tyrosine-protein kinase Src [K05704; EC 2.7.10.2]
  SHC1 (102265814): SHC-transforming protein 1 isoform X3 [K06279]
  SLC2A2 (102277237): solute carrier family 2 member 2 [K07593]
  KRAS (102286500): GTPase KRas isoform X1 [K07827]
  NRAS (102269203): GTPase NRas [K07828]
  LHB (102278230): luteinizing hormone beta polypeptide [K08521]
  CGA (102279387): glycoprotein hormones, alpha polypeptide [K08522]
  ESR1 (102266924): estrogen receptor alpha [K08550]
  ESR2 (102275525): estrogen receptor 2 [K08551]
  FOXO3 (102287014): forkhead box protein O3 isoform X1 [K09408]
  IRF1 (102273190): interferon regulatory factor 1 [K09444]
  CCND2 (102272576): G1/S-specific cyclin-D2 [K10151]
  STAT1 (102283508): signal transducer and activator of transcription 1-alpha/beta isoform X1 [K11220]
  102282927: signal transducer and activator of transcription 5A [K11223]
  STAT5B (102283211): signal transducer and activator of transcription 5B isoform X1 [K11224]
  GCK (102277785): hexokinase-4 isoform X1 [K12407; EC 2.7.1.2]
  ELF5 (102280649): E74-like factor 5 [K17101]
  CSN2 (102279950): casein beta [K17107]
  SHC2 (102281047): SHC-transforming protein 2 [K17447]
  SHC3 (102268950): SHC-transforming protein 3 [K17448]
  SHC4 (102284488): SHC-transforming protein 4 isoform X1 [K17449]
